Lysine biosynthesis in unclassified Prevotellaceae (metagenomic species pangenome msp_1828)
Subsystem of Gut microbiome atlas model msp_1828, a genome-scale metabolic model of unclassified Prevotellaceae (metagenomic species pangenome msp_1828). It holds 15 reactions.
The model file names no subsystems; reactions are grouped by the subsystem or pathway that their identifiers have in BiGG, VMH, KEGG or MetaCyc, so a group may be only a fragment of its pathway.

1. L-2-Aminoadipate:2-oxoglutarate aminotransferase (rxn01423), EC 2.6.1.39
   2-Oxoglutarate + L-2-Aminoadipate <-> L-Glutamate + 2-Oxoadipate  (cytosol)

2. Acetyl-L,L-diaminopimelate aminotransferase (rxn03086), EC 2.6.1.-
   2-Oxoglutarate + N-acetyl-LL-2,6-diaminopimelate <-> L-Glutamate + L-2-Acetamido-6-oxopimelate  (cytosol)

3. N-Succinyl-L-2,6-diaminoheptanedioate:2-ocoglytarate (rxn03087), EC 2.6.1.17
   2-Oxoglutarate + N-Succinyl-L-2,6-diaminopimelate <-> L-Glutamate + N-Succinyl-L-2-amino-6-oxopimelate  (cytosol)

4. Acetyl-CoA:L-2,3,4,5-tetrahydrodipicolinate N2-acetyltransferase (rxn03030), EC 2.3.1.89
   H2O + Acetyl-CoA + tetrahydrodipicolinate <-> CoA + L-2-Acetamido-6-oxopimelate  (cytosol)

5. N6-Acetyl-LL-2,6-diaminoheptanedioate amidohydrolase (rxn01972), EC 3.5.1.47
   H2O + N-acetyl-LL-2,6-diaminopimelate -> Acetate + LL-2,6-Diaminopimelate  (cytosol)

6. N-Succinyl-LL-2,6-diaminoheptanedioate amidohydrolase (rxn01973), EC 3.5.1.18
   H2O + N-Succinyl-L-2,6-diaminopimelate <-> Succinate + LL-2,6-Diaminopimelate  (cytosol)

7. LL-2,6-Diaminoheptanedioate 2-epimerase (rxn01974), EC 5.1.1.7
   LL-2,6-Diaminopimelate <-> meso-2,6-Diaminopimelate  (cytosol)

8. meso-2,6-Diaminoheptanedioate carboxy-lyase (rxn00313), EC 4.1.1.20
   H+ + meso-2,6-Diaminopimelate -> CO2 + L-Lysine  (cytosol)

9. N6-(L-1,3-Dicarboxypropyl)-L-lysine:NAD+ oxidoreductase (rxn00510), EC 1.5.1.7
   NADH + 2-Oxoglutarate + L-Lysine + H+ -> H2O + NAD + Saccharopine  (cytosol)

10. meso-2,6-diaminoheptanedioate:NADP+ oxidoreductase (deaminating) (rxn01991), EC 1.4.1.16
   H2O + NADP + meso-2,6-Diaminopimelate <-> NADPH + NH3 + H+ + L-2-Amino-6-oxopimelate  (cytosol)

11. UDP-N-acetylmuramoyl-L-alanyl-D-glutamate:meso-2,6- (rxn02011), EC 6.3.2.13
   ATP + meso-2,6-Diaminopimelate + UDP-N-acetylmuramoyl-L-alanyl-D-glutamate -> ADP + Phosphate + H+ + UDP-N-acetylmuramoyl-L-alanyl-D-gamma-glutamyl-meso-2-6-diaminopimelate  (cytosol)

12. UDP-N-acetylmuramoyl-L-alanyl-D-glutamyl-meso-2,6- (rxn03164), EC 6.3.2.10, 6.3.2.15
   ATP + Ala-Ala + UDP-N-acetylmuramoyl-L-alanyl-D-gamma-glutamyl-meso-2-6-diaminopimelate -> ADP + Phosphate + H+ + UDP-N-acetylmuramoyl-L-alanyl-D-glutamyl-6-carboxy-L-lysyl-D-alanyl- D-alanine  (cytosol)

13. LL-2,6-diaminoheptanedioate:2-oxoglutarate aminotransferase (rxn07441), EC 2.6.1.83
   2-Oxoglutarate + LL-2,6-Diaminopimelate -> H2O + L-Glutamate + H+ + tetrahydrodipicolinate  (cytosol)

14. 2,3,4,5-Tetrahydrodipicolinate:NAD+ oxidoreductase (rxn02928), EC 1.3.1.26
   NAD + tetrahydrodipicolinate <-> NADH + H+ + Dihydrodipicolinate  (cytosol)

15. 2,3,4,5-Tetrahydrodipicolinate:NADP+ oxidoreductase (rxn02929), EC 1.3.1.26
   NADP + tetrahydrodipicolinate <-> NADPH + H+ + Dihydrodipicolinate  (cytosol)